ecHumanGEM (ecModels, model): Acyl-CoA hydrolysis (part 1 of 2)
Organism: Homo sapiens
431 reactions and 8 genes.

1. HMR_3476
   formyl-CoA + H2O → CoA + formate + H+  (peroxisome)

2. HMR_3477
   formyl-CoA + H2O → CoA + formate + H+  (cytosol)

3. (arm) (arm_HMR_0154)
   H2O + propanoyl-CoA → pmet_HMR_0154  (cytosol)
   Genes: ACOT7 or ACOT2 or ACOT9 or BAAT or ACOT4 or ACOT1 or ACOT6

4. (No1) (HMR_0154No1)
   1.5964e-07 prot_O00154 + pmet_HMR_0154 → CoA + H+ + propanoate  (cytosol)
   Genes: ACOT7

5. (No2) (HMR_0154No2)
   1.5964e-07 prot_P49753 + pmet_HMR_0154 → CoA + H+ + propanoate  (cytosol)
   Genes: ACOT2

6. (No3) (HMR_0154No3)
   pmet_HMR_0154 + 1.5964e-07 prot_Q9Y305 → CoA + H+ + propanoate  (cytosol)
   Genes: ACOT9

7. (No4) (HMR_0154No4)
   1.4172e-07 prot_Q14032 + pmet_HMR_0154 → CoA + H+ + propanoate  (cytosol)
   Genes: BAAT

8. (No5) (HMR_0154No5)
   1.5964e-07 prot_Q8N9L9 + pmet_HMR_0154 → CoA + H+ + propanoate  (cytosol)
   Genes: ACOT4

9. (No6) (HMR_0154No6)
   1.5964e-07 prot_Q86TX2 + pmet_HMR_0154 → CoA + H+ + propanoate  (cytosol)
   Genes: ACOT1

10. (No7) (HMR_0154No7)
   1.5964e-07 prot_Q3I5F7 + pmet_HMR_0154 → CoA + H+ + propanoate  (cytosol)
   Genes: ACOT6

11. (arm) (arm_HMR_0189)
   H2O + lauroyl-CoA → pmet_HMR_0189  (cytosol)
   Genes: ACOT7 or ACOT2 or BAAT or ACOT4 or ACOT1 or ACOT6

12. (No1) (HMR_0189No1)
   0.01462 prot_O00154 + pmet_HMR_0189 → CoA + H+ + lauric acid  (cytosol)
   Genes: ACOT7

13. (No2) (HMR_0189No2)
   0.01462 prot_P49753 + pmet_HMR_0189 → CoA + H+ + lauric acid  (cytosol)
   Genes: ACOT2

14. (No3) (HMR_0189No3)
   0.01462 prot_Q14032 + pmet_HMR_0189 → CoA + H+ + lauric acid  (cytosol)
   Genes: BAAT

15. (No4) (HMR_0189No4)
   0.01462 prot_Q8N9L9 + pmet_HMR_0189 → CoA + H+ + lauric acid  (cytosol)
   Genes: ACOT4

16. (No5) (HMR_0189No5)
   0.01462 prot_Q86TX2 + pmet_HMR_0189 → CoA + H+ + lauric acid  (cytosol)
   Genes: ACOT1

17. (No6) (HMR_0189No6)
   0.01462 prot_Q3I5F7 + pmet_HMR_0189 → CoA + H+ + lauric acid  (cytosol)
   Genes: ACOT6

18. (arm) (arm_HMR_0193)
   H2O + tridecanoyl-CoA → pmet_HMR_0193  (cytosol)
   Genes: ACOT7 or ACOT2 or BAAT or ACOT4 or ACOT1 or ACOT6

19. (No1) (HMR_0193No1)
   1.5964e-07 prot_O00154 + pmet_HMR_0193 → CoA + H+ + tridecylic acid  (cytosol)
   Genes: ACOT7

20. (No2) (HMR_0193No2)
   1.5964e-07 prot_P49753 + pmet_HMR_0193 → CoA + H+ + tridecylic acid  (cytosol)
   Genes: ACOT2

21. (No3) (HMR_0193No3)
   1.4172e-07 prot_Q14032 + pmet_HMR_0193 → CoA + H+ + tridecylic acid  (cytosol)
   Genes: BAAT

22. (No4) (HMR_0193No4)
   1.5964e-07 prot_Q8N9L9 + pmet_HMR_0193 → CoA + H+ + tridecylic acid  (cytosol)
   Genes: ACOT4

23. (No5) (HMR_0193No5)
   1.5964e-07 prot_Q86TX2 + pmet_HMR_0193 → CoA + H+ + tridecylic acid  (cytosol)
   Genes: ACOT1

24. (No6) (HMR_0193No6)
   1.5964e-07 prot_Q3I5F7 + pmet_HMR_0193 → CoA + H+ + tridecylic acid  (cytosol)
   Genes: ACOT6

25. (arm) (arm_HMR_0197)
   H2O + myristoyl-CoA → pmet_HMR_0197  (cytosol)
   Genes: ACOT7 or ACOT2 or BAAT or ACOT4 or ACOT1 or ACOT6

26. (No1) (HMR_0197No1)
   1.41e-05 prot_O00154 + pmet_HMR_0197 → CoA + H+ + myristic acid  (cytosol)
   Genes: ACOT7

27. (No2) (HMR_0197No2)
   1.41e-05 prot_P49753 + pmet_HMR_0197 → CoA + H+ + myristic acid  (cytosol)
   Genes: ACOT2

28. (No3) (HMR_0197No3)
   1.41e-05 prot_Q14032 + pmet_HMR_0197 → CoA + H+ + myristic acid  (cytosol)
   Genes: BAAT

29. (No4) (HMR_0197No4)
   1.41e-05 prot_Q8N9L9 + pmet_HMR_0197 → CoA + H+ + myristic acid  (cytosol)
   Genes: ACOT4

30. (No5) (HMR_0197No5)
   1.41e-05 prot_Q86TX2 + pmet_HMR_0197 → CoA + H+ + myristic acid  (cytosol)
   Genes: ACOT1

31. (No6) (HMR_0197No6)
   1.41e-05 prot_Q3I5F7 + pmet_HMR_0197 → CoA + H+ + myristic acid  (cytosol)
   Genes: ACOT6

32. (arm) (arm_HMR_0201)
   (9E)-tetradecenoyl-CoA + H2O → pmet_HMR_0201  (cytosol)
   Genes: ACOT7 or ACOT2 or BAAT or ACOT4 or ACOT1 or ACOT6

33. (No1) (HMR_0201No1)
   1.5964e-07 prot_O00154 + pmet_HMR_0201 → (9E)-tetradecenoic acid + CoA + H+  (cytosol)
   Genes: ACOT7

34. (No2) (HMR_0201No2)
   1.5964e-07 prot_P49753 + pmet_HMR_0201 → (9E)-tetradecenoic acid + CoA + H+  (cytosol)
   Genes: ACOT2

35. (No3) (HMR_0201No3)
   1.4172e-07 prot_Q14032 + pmet_HMR_0201 → (9E)-tetradecenoic acid + CoA + H+  (cytosol)
   Genes: BAAT

36. (No4) (HMR_0201No4)
   1.5964e-07 prot_Q8N9L9 + pmet_HMR_0201 → (9E)-tetradecenoic acid + CoA + H+  (cytosol)
   Genes: ACOT4

37. (No5) (HMR_0201No5)
   1.5964e-07 prot_Q86TX2 + pmet_HMR_0201 → (9E)-tetradecenoic acid + CoA + H+  (cytosol)
   Genes: ACOT1

38. (No6) (HMR_0201No6)
   1.5964e-07 prot_Q3I5F7 + pmet_HMR_0201 → (9E)-tetradecenoic acid + CoA + H+  (cytosol)
   Genes: ACOT6

39. (arm) (arm_HMR_0206)
   (7Z)-tetradecenoyl-CoA + H2O → pmet_HMR_0206  (cytosol)
   Genes: ACOT7 or ACOT2 or BAAT or ACOT4 or ACOT1 or ACOT6

40. (No1) (HMR_0206No1)
   1.5964e-07 prot_O00154 + pmet_HMR_0206 → (7Z)-tetradecenoic acid + CoA + H+  (cytosol)
   Genes: ACOT7

41. (No2) (HMR_0206No2)
   1.5964e-07 prot_P49753 + pmet_HMR_0206 → (7Z)-tetradecenoic acid + CoA + H+  (cytosol)
   Genes: ACOT2

42. (No3) (HMR_0206No3)
   1.4172e-07 prot_Q14032 + pmet_HMR_0206 → (7Z)-tetradecenoic acid + CoA + H+  (cytosol)
   Genes: BAAT

43. (No4) (HMR_0206No4)
   1.5964e-07 prot_Q8N9L9 + pmet_HMR_0206 → (7Z)-tetradecenoic acid + CoA + H+  (cytosol)
   Genes: ACOT4

44. (No5) (HMR_0206No5)
   1.5964e-07 prot_Q86TX2 + pmet_HMR_0206 → (7Z)-tetradecenoic acid + CoA + H+  (cytosol)
   Genes: ACOT1

45. (No6) (HMR_0206No6)
   1.5964e-07 prot_Q3I5F7 + pmet_HMR_0206 → (7Z)-tetradecenoic acid + CoA + H+  (cytosol)
   Genes: ACOT6

46. (arm) (arm_HMR_0210)
   5-tetradecenoyl-CoA + H2O → pmet_HMR_0210  (cytosol)
   Genes: ACOT7 or ACOT2 or BAAT or ACOT4 or ACOT1 or ACOT6

47. (No1) (HMR_0210No1)
   1.5964e-07 prot_O00154 + pmet_HMR_0210 → CoA + H+ + physeteric acid  (cytosol)
   Genes: ACOT7

48. (No2) (HMR_0210No2)
   1.5964e-07 prot_P49753 + pmet_HMR_0210 → CoA + H+ + physeteric acid  (cytosol)
   Genes: ACOT2

49. (No3) (HMR_0210No3)
   1.4172e-07 prot_Q14032 + pmet_HMR_0210 → CoA + H+ + physeteric acid  (cytosol)
   Genes: BAAT

50. (No4) (HMR_0210No4)
   1.5964e-07 prot_Q8N9L9 + pmet_HMR_0210 → CoA + H+ + physeteric acid  (cytosol)
   Genes: ACOT4

51. (No5) (HMR_0210No5)
   1.5964e-07 prot_Q86TX2 + pmet_HMR_0210 → CoA + H+ + physeteric acid  (cytosol)
   Genes: ACOT1

52. (No6) (HMR_0210No6)
   1.5964e-07 prot_Q3I5F7 + pmet_HMR_0210 → CoA + H+ + physeteric acid  (cytosol)
   Genes: ACOT6

53. (arm) (arm_HMR_0214)
   H2O + pentadecanoyl-CoA → pmet_HMR_0214  (cytosol)
   Genes: ACOT7 or ACOT2 or BAAT or ACOT4 or ACOT1 or ACOT6

54. (No1) (HMR_0214No1)
   1.5964e-07 prot_O00154 + pmet_HMR_0214 → CoA + H+ + pentadecylic acid  (cytosol)
   Genes: ACOT7

55. (No2) (HMR_0214No2)
   1.5964e-07 prot_P49753 + pmet_HMR_0214 → CoA + H+ + pentadecylic acid  (cytosol)
   Genes: ACOT2

56. (No3) (HMR_0214No3)
   1.4172e-07 prot_Q14032 + pmet_HMR_0214 → CoA + H+ + pentadecylic acid  (cytosol)
   Genes: BAAT

57. (No4) (HMR_0214No4)
   1.5964e-07 prot_Q8N9L9 + pmet_HMR_0214 → CoA + H+ + pentadecylic acid  (cytosol)
   Genes: ACOT4

58. (No5) (HMR_0214No5)
   1.5964e-07 prot_Q86TX2 + pmet_HMR_0214 → CoA + H+ + pentadecylic acid  (cytosol)
   Genes: ACOT1

59. (No6) (HMR_0214No6)
   1.5964e-07 prot_Q3I5F7 + pmet_HMR_0214 → CoA + H+ + pentadecylic acid  (cytosol)
   Genes: ACOT6

60. (arm) (arm_HMR_0223)
   H2O + palmitoyl-CoA → pmet_HMR_0223  (cytosol)
   Genes: ACOT7 or ACOT2 or BAAT or ACOT4 or ACOT1 or ACOT6

61. (No1) (HMR_0223No1)
   1.6734e-05 prot_O00154 + pmet_HMR_0223 → CoA + H+ + palmitate  (cytosol)
   Genes: ACOT7

62. (No2) (HMR_0223No2)
   1.6734e-05 prot_P49753 + pmet_HMR_0223 → CoA + H+ + palmitate  (cytosol)
   Genes: ACOT2

63. (No3) (HMR_0223No3)
   1.6734e-05 prot_Q14032 + pmet_HMR_0223 → CoA + H+ + palmitate  (cytosol)
   Genes: BAAT

64. (No4) (HMR_0223No4)
   1.6734e-05 prot_Q8N9L9 + pmet_HMR_0223 → CoA + H+ + palmitate  (cytosol)
   Genes: ACOT4

65. (No5) (HMR_0223No5)
   1.6734e-05 prot_Q86TX2 + pmet_HMR_0223 → CoA + H+ + palmitate  (cytosol)
   Genes: ACOT1

66. (No6) (HMR_0223No6)
   1.6734e-05 prot_Q3I5F7 + pmet_HMR_0223 → CoA + H+ + palmitate  (cytosol)
   Genes: ACOT6

67. (arm) (arm_HMR_0230)
   H2O + palmitoleoyl-CoA → pmet_HMR_0230  (cytosol)
   Genes: ACOT7 or ACOT2 or BAAT or ACOT4 or ACOT1 or ACOT6

68. (No1) (HMR_0230No1)
   2.4155e-05 prot_O00154 + pmet_HMR_0230 → CoA + H+ + palmitolate  (cytosol)
   Genes: ACOT7

69. (No2) (HMR_0230No2)
   2.4155e-05 prot_P49753 + pmet_HMR_0230 → CoA + H+ + palmitolate  (cytosol)
   Genes: ACOT2

70. (No3) (HMR_0230No3)
   2.4155e-05 prot_Q14032 + pmet_HMR_0230 → CoA + H+ + palmitolate  (cytosol)
   Genes: BAAT

71. (No4) (HMR_0230No4)
   2.4155e-05 prot_Q8N9L9 + pmet_HMR_0230 → CoA + H+ + palmitolate  (cytosol)
   Genes: ACOT4

72. (No5) (HMR_0230No5)
   2.4155e-05 prot_Q86TX2 + pmet_HMR_0230 → CoA + H+ + palmitolate  (cytosol)
   Genes: ACOT1

73. (No6) (HMR_0230No6)
   2.4155e-05 prot_Q3I5F7 + pmet_HMR_0230 → CoA + H+ + palmitolate  (cytosol)
   Genes: ACOT6

74. (arm) (arm_HMR_0234)
   7-hexadecenoyl-CoA + H2O → pmet_HMR_0234  (cytosol)
   Genes: ACOT7 or ACOT2 or BAAT or ACOT4 or ACOT1 or ACOT6

75. (No1) (HMR_0234No1)
   1.5964e-07 prot_O00154 + pmet_HMR_0234 → 7-palmitoleic acid + CoA + H+  (cytosol)
   Genes: ACOT7

76. (No2) (HMR_0234No2)
   1.5964e-07 prot_P49753 + pmet_HMR_0234 → 7-palmitoleic acid + CoA + H+  (cytosol)
   Genes: ACOT2

77. (No3) (HMR_0234No3)
   1.4172e-07 prot_Q14032 + pmet_HMR_0234 → 7-palmitoleic acid + CoA + H+  (cytosol)
   Genes: BAAT

78. (No4) (HMR_0234No4)
   1.5964e-07 prot_Q8N9L9 + pmet_HMR_0234 → 7-palmitoleic acid + CoA + H+  (cytosol)
   Genes: ACOT4

79. (No5) (HMR_0234No5)
   1.5964e-07 prot_Q86TX2 + pmet_HMR_0234 → 7-palmitoleic acid + CoA + H+  (cytosol)
   Genes: ACOT1

80. (No6) (HMR_0234No6)
   1.5964e-07 prot_Q3I5F7 + pmet_HMR_0234 → 7-palmitoleic acid + CoA + H+  (cytosol)
   Genes: ACOT6

81. (arm) (arm_HMR_0238)
   H2O + heptadecanoyl-CoA → pmet_HMR_0238  (cytosol)
   Genes: ACOT7 or ACOT2 or BAAT or ACOT4 or ACOT1 or ACOT6

82. (No1) (HMR_0238No1)
   1.5964e-07 prot_O00154 + pmet_HMR_0238 → CoA + H+ + margaric acid  (cytosol)
   Genes: ACOT7

83. (No2) (HMR_0238No2)
   1.5964e-07 prot_P49753 + pmet_HMR_0238 → CoA + H+ + margaric acid  (cytosol)
   Genes: ACOT2

84. (No3) (HMR_0238No3)
   1.4172e-07 prot_Q14032 + pmet_HMR_0238 → CoA + H+ + margaric acid  (cytosol)
   Genes: BAAT

85. (No4) (HMR_0238No4)
   1.5964e-07 prot_Q8N9L9 + pmet_HMR_0238 → CoA + H+ + margaric acid  (cytosol)
   Genes: ACOT4

86. (No5) (HMR_0238No5)
   1.5964e-07 prot_Q86TX2 + pmet_HMR_0238 → CoA + H+ + margaric acid  (cytosol)
   Genes: ACOT1

87. (No6) (HMR_0238No6)
   1.5964e-07 prot_Q3I5F7 + pmet_HMR_0238 → CoA + H+ + margaric acid  (cytosol)
   Genes: ACOT6

88. (arm) (arm_HMR_0242)
   (10Z)-heptadecenoyl-CoA + H2O → pmet_HMR_0242  (cytosol)
   Genes: ACOT7 or ACOT2 or BAAT or ACOT4 or ACOT1 or ACOT6

89. (No1) (HMR_0242No1)
   1.5964e-07 prot_O00154 + pmet_HMR_0242 → (10Z)-heptadecenoic acid + CoA + H+  (cytosol)
   Genes: ACOT7

90. (No2) (HMR_0242No2)
   1.5964e-07 prot_P49753 + pmet_HMR_0242 → (10Z)-heptadecenoic acid + CoA + H+  (cytosol)
   Genes: ACOT2

91. (No3) (HMR_0242No3)
   1.4172e-07 prot_Q14032 + pmet_HMR_0242 → (10Z)-heptadecenoic acid + CoA + H+  (cytosol)
   Genes: BAAT

92. (No4) (HMR_0242No4)
   1.5964e-07 prot_Q8N9L9 + pmet_HMR_0242 → (10Z)-heptadecenoic acid + CoA + H+  (cytosol)
   Genes: ACOT4

93. (No5) (HMR_0242No5)
   1.5964e-07 prot_Q86TX2 + pmet_HMR_0242 → (10Z)-heptadecenoic acid + CoA + H+  (cytosol)
   Genes: ACOT1

94. (No6) (HMR_0242No6)
   1.5964e-07 prot_Q3I5F7 + pmet_HMR_0242 → (10Z)-heptadecenoic acid + CoA + H+  (cytosol)
   Genes: ACOT6

95. (arm) (arm_HMR_0246)
   9-heptadecenoyl-CoA + H2O → pmet_HMR_0246  (cytosol)
   Genes: ACOT7 or ACOT2 or BAAT or ACOT4 or ACOT1 or ACOT6

96. (No1) (HMR_0246No1)
   1.5964e-07 prot_O00154 + pmet_HMR_0246 → 9-heptadecylenic acid + CoA + H+  (cytosol)
   Genes: ACOT7

97. (No2) (HMR_0246No2)
   1.5964e-07 prot_P49753 + pmet_HMR_0246 → 9-heptadecylenic acid + CoA + H+  (cytosol)
   Genes: ACOT2

98. (No3) (HMR_0246No3)
   1.4172e-07 prot_Q14032 + pmet_HMR_0246 → 9-heptadecylenic acid + CoA + H+  (cytosol)
   Genes: BAAT

99. (No4) (HMR_0246No4)
   1.5964e-07 prot_Q8N9L9 + pmet_HMR_0246 → 9-heptadecylenic acid + CoA + H+  (cytosol)
   Genes: ACOT4

100. (No5) (HMR_0246No5)
   1.5964e-07 prot_Q86TX2 + pmet_HMR_0246 → 9-heptadecylenic acid + CoA + H+  (cytosol)
   Genes: ACOT1

101. (No6) (HMR_0246No6)
   1.5964e-07 prot_Q3I5F7 + pmet_HMR_0246 → 9-heptadecylenic acid + CoA + H+  (cytosol)
   Genes: ACOT6

102. (arm) (arm_HMR_0250)
   H2O + stearoyl-CoA → pmet_HMR_0250  (cytosol)
   Genes: ACOT7 or ACOT2 or BAAT or ACOT4 or ACOT1 or ACOT6

103. (No1) (HMR_0250No1)
   0.00023148 prot_O00154 + pmet_HMR_0250 → CoA + H+ + stearate  (cytosol)
   Genes: ACOT7

104. (No2) (HMR_0250No2)
   0.00023148 prot_P49753 + pmet_HMR_0250 → CoA + H+ + stearate  (cytosol)
   Genes: ACOT2

105. (No3) (HMR_0250No3)
   0.00023148 prot_Q14032 + pmet_HMR_0250 → CoA + H+ + stearate  (cytosol)
   Genes: BAAT

106. (No4) (HMR_0250No4)
   0.00023148 prot_Q8N9L9 + pmet_HMR_0250 → CoA + H+ + stearate  (cytosol)
   Genes: ACOT4

107. (No5) (HMR_0250No5)
   0.00023148 prot_Q86TX2 + pmet_HMR_0250 → CoA + H+ + stearate  (cytosol)
   Genes: ACOT1

108. (No6) (HMR_0250No6)
   0.00023148 prot_Q3I5F7 + pmet_HMR_0250 → CoA + H+ + stearate  (cytosol)
   Genes: ACOT6

109. (arm) (arm_HMR_0256)
   (13Z)-octadecenoyl-CoA + H2O → pmet_HMR_0256  (cytosol)
   Genes: ACOT7 or ACOT2 or BAAT or ACOT4 or ACOT1 or ACOT6

110. (No1) (HMR_0256No1)
   1.5964e-07 prot_O00154 + pmet_HMR_0256 → (13Z)-octadecenoic acid + CoA + H+  (cytosol)
   Genes: ACOT7

111. (No2) (HMR_0256No2)
   1.5964e-07 prot_P49753 + pmet_HMR_0256 → (13Z)-octadecenoic acid + CoA + H+  (cytosol)
   Genes: ACOT2

112. (No3) (HMR_0256No3)
   1.4172e-07 prot_Q14032 + pmet_HMR_0256 → (13Z)-octadecenoic acid + CoA + H+  (cytosol)
   Genes: BAAT

113. (No4) (HMR_0256No4)
   1.5964e-07 prot_Q8N9L9 + pmet_HMR_0256 → (13Z)-octadecenoic acid + CoA + H+  (cytosol)
   Genes: ACOT4

114. (No5) (HMR_0256No5)
   1.5964e-07 prot_Q86TX2 + pmet_HMR_0256 → (13Z)-octadecenoic acid + CoA + H+  (cytosol)
   Genes: ACOT1

115. (No6) (HMR_0256No6)
   1.5964e-07 prot_Q3I5F7 + pmet_HMR_0256 → (13Z)-octadecenoic acid + CoA + H+  (cytosol)
   Genes: ACOT6

116. (arm) (arm_HMR_0260)
   cis-vaccenoyl-CoA + H2O → pmet_HMR_0260  (cytosol)
   Genes: ACOT7 or ACOT2 or BAAT or ACOT4 or ACOT1 or ACOT6

117. (No1) (HMR_0260No1)
   1.5964e-07 prot_O00154 + pmet_HMR_0260 → cis-vaccenic acid + CoA + H+  (cytosol)
   Genes: ACOT7

118. (No2) (HMR_0260No2)
   1.5964e-07 prot_P49753 + pmet_HMR_0260 → cis-vaccenic acid + CoA + H+  (cytosol)
   Genes: ACOT2

119. (No3) (HMR_0260No3)
   1.4172e-07 prot_Q14032 + pmet_HMR_0260 → cis-vaccenic acid + CoA + H+  (cytosol)
   Genes: BAAT

120. (No4) (HMR_0260No4)
   1.5964e-07 prot_Q8N9L9 + pmet_HMR_0260 → cis-vaccenic acid + CoA + H+  (cytosol)
   Genes: ACOT4

121. (No5) (HMR_0260No5)
   1.5964e-07 prot_Q86TX2 + pmet_HMR_0260 → cis-vaccenic acid + CoA + H+  (cytosol)
   Genes: ACOT1

122. (No6) (HMR_0260No6)
   1.5964e-07 prot_Q3I5F7 + pmet_HMR_0260 → cis-vaccenic acid + CoA + H+  (cytosol)
   Genes: ACOT6

123. (arm) (arm_HMR_0264)
   H2O + oleoyl-CoA → pmet_HMR_0264  (cytosol)
   Genes: ACOT7 or ACOT2 or BAAT or ACOT4 or ACOT1 or ACOT6

124. (No1) (HMR_0264No1)
   0.025253 prot_O00154 + pmet_HMR_0264 → CoA + H+ + oleate  (cytosol)
   Genes: ACOT7

125. (No2) (HMR_0264No2)
   0.025253 prot_P49753 + pmet_HMR_0264 → CoA + H+ + oleate  (cytosol)
   Genes: ACOT2

126. (No3) (HMR_0264No3)
   0.025253 prot_Q14032 + pmet_HMR_0264 → CoA + H+ + oleate  (cytosol)
   Genes: BAAT

127. (No4) (HMR_0264No4)
   0.025253 prot_Q8N9L9 + pmet_HMR_0264 → CoA + H+ + oleate  (cytosol)
   Genes: ACOT4

128. (No5) (HMR_0264No5)
   0.025253 prot_Q86TX2 + pmet_HMR_0264 → CoA + H+ + oleate  (cytosol)
   Genes: ACOT1

129. (No6) (HMR_0264No6)
   0.025253 prot_Q3I5F7 + pmet_HMR_0264 → CoA + H+ + oleate  (cytosol)
   Genes: ACOT6

130. (arm) (arm_HMR_0268)
   (9E)-octadecenoyl-CoA + H2O → pmet_HMR_0268  (cytosol)
   Genes: ACOT7 or ACOT2 or BAAT or ACOT4 or ACOT1 or ACOT6

131. (No1) (HMR_0268No1)
   1.5964e-07 prot_O00154 + pmet_HMR_0268 → CoA + elaidate + H+  (cytosol)
   Genes: ACOT7

132. (No2) (HMR_0268No2)
   1.5964e-07 prot_P49753 + pmet_HMR_0268 → CoA + elaidate + H+  (cytosol)
   Genes: ACOT2

133. (No3) (HMR_0268No3)
   1.4172e-07 prot_Q14032 + pmet_HMR_0268 → CoA + elaidate + H+  (cytosol)
   Genes: BAAT

134. (No4) (HMR_0268No4)
   1.5964e-07 prot_Q8N9L9 + pmet_HMR_0268 → CoA + elaidate + H+  (cytosol)
   Genes: ACOT4

135. (No5) (HMR_0268No5)
   1.5964e-07 prot_Q86TX2 + pmet_HMR_0268 → CoA + elaidate + H+  (cytosol)
   Genes: ACOT1

136. (No6) (HMR_0268No6)
   1.5964e-07 prot_Q3I5F7 + pmet_HMR_0268 → CoA + elaidate + H+  (cytosol)
   Genes: ACOT6

137. (arm) (arm_HMR_0272)
   (7Z)-octadecenoyl-CoA + H2O → pmet_HMR_0272  (cytosol)
   Genes: ACOT7 or ACOT2 or BAAT or ACOT4 or ACOT1 or ACOT6

138. (No1) (HMR_0272No1)
   1.5964e-07 prot_O00154 + pmet_HMR_0272 → (7Z)-octadecenoic acid + CoA + H+  (cytosol)
   Genes: ACOT7

139. (No2) (HMR_0272No2)
   1.5964e-07 prot_P49753 + pmet_HMR_0272 → (7Z)-octadecenoic acid + CoA + H+  (cytosol)
   Genes: ACOT2

140. (No3) (HMR_0272No3)
   1.4172e-07 prot_Q14032 + pmet_HMR_0272 → (7Z)-octadecenoic acid + CoA + H+  (cytosol)
   Genes: BAAT

141. (No4) (HMR_0272No4)
   1.5964e-07 prot_Q8N9L9 + pmet_HMR_0272 → (7Z)-octadecenoic acid + CoA + H+  (cytosol)
   Genes: ACOT4

142. (No5) (HMR_0272No5)
   1.5964e-07 prot_Q86TX2 + pmet_HMR_0272 → (7Z)-octadecenoic acid + CoA + H+  (cytosol)
   Genes: ACOT1

143. (No6) (HMR_0272No6)
   1.5964e-07 prot_Q3I5F7 + pmet_HMR_0272 → (7Z)-octadecenoic acid + CoA + H+  (cytosol)
   Genes: ACOT6

144. (arm) (arm_HMR_0276)
   (6Z,9Z)-octadecadienoyl-CoA + H2O → pmet_HMR_0276  (cytosol)
   Genes: ACOT7 or ACOT2 or BAAT or ACOT4 or ACOT1 or ACOT6

145. (No1) (HMR_0276No1)
   1.5964e-07 prot_O00154 + pmet_HMR_0276 → (6Z,9Z)-octadecadienoic acid + CoA + H+  (cytosol)
   Genes: ACOT7

146. (No2) (HMR_0276No2)
   1.5964e-07 prot_P49753 + pmet_HMR_0276 → (6Z,9Z)-octadecadienoic acid + CoA + H+  (cytosol)
   Genes: ACOT2

147. (No3) (HMR_0276No3)
   1.4172e-07 prot_Q14032 + pmet_HMR_0276 → (6Z,9Z)-octadecadienoic acid + CoA + H+  (cytosol)
   Genes: BAAT

148. (No4) (HMR_0276No4)
   1.5964e-07 prot_Q8N9L9 + pmet_HMR_0276 → (6Z,9Z)-octadecadienoic acid + CoA + H+  (cytosol)
   Genes: ACOT4

149. (No5) (HMR_0276No5)
   1.5964e-07 prot_Q86TX2 + pmet_HMR_0276 → (6Z,9Z)-octadecadienoic acid + CoA + H+  (cytosol)
   Genes: ACOT1

150. (No6) (HMR_0276No6)
   1.5964e-07 prot_Q3I5F7 + pmet_HMR_0276 → (6Z,9Z)-octadecadienoic acid + CoA + H+  (cytosol)
   Genes: ACOT6

151. (arm) (arm_HMR_0280)
   H2O + nonadecanoyl-CoA → pmet_HMR_0280  (cytosol)
   Genes: ACOT7 or ACOT2 or BAAT or ACOT4 or ACOT1 or ACOT6

152. (No1) (HMR_0280No1)
   1.5964e-07 prot_O00154 + pmet_HMR_0280 → CoA + H+ + nonadecylic acid  (cytosol)
   Genes: ACOT7

153. (No2) (HMR_0280No2)
   1.5964e-07 prot_P49753 + pmet_HMR_0280 → CoA + H+ + nonadecylic acid  (cytosol)
   Genes: ACOT2

154. (No3) (HMR_0280No3)
   1.4172e-07 prot_Q14032 + pmet_HMR_0280 → CoA + H+ + nonadecylic acid  (cytosol)
   Genes: BAAT

155. (No4) (HMR_0280No4)
   1.5964e-07 prot_Q8N9L9 + pmet_HMR_0280 → CoA + H+ + nonadecylic acid  (cytosol)
   Genes: ACOT4

156. (No5) (HMR_0280No5)
   1.5964e-07 prot_Q86TX2 + pmet_HMR_0280 → CoA + H+ + nonadecylic acid  (cytosol)
   Genes: ACOT1

157. (No6) (HMR_0280No6)
   1.5964e-07 prot_Q3I5F7 + pmet_HMR_0280 → CoA + H+ + nonadecylic acid  (cytosol)
   Genes: ACOT6

158. (arm) (arm_HMR_0284)
   eicosanoyl-CoA + H2O → pmet_HMR_0284  (cytosol)
   Genes: ACOT7 or ACOT2 or BAAT or ACOT4 or ACOT1 or ACOT6

159. (No1) (HMR_0284No1)
   1.5964e-07 prot_O00154 + pmet_HMR_0284 → CoA + eicosanoate + H+  (cytosol)
   Genes: ACOT7

160. (No2) (HMR_0284No2)
   1.5964e-07 prot_P49753 + pmet_HMR_0284 → CoA + eicosanoate + H+  (cytosol)
   Genes: ACOT2

161. (No3) (HMR_0284No3)
   1.4172e-07 prot_Q14032 + pmet_HMR_0284 → CoA + eicosanoate + H+  (cytosol)
   Genes: BAAT

162. (No4) (HMR_0284No4)
   1.5964e-07 prot_Q8N9L9 + pmet_HMR_0284 → CoA + eicosanoate + H+  (cytosol)
   Genes: ACOT4

163. (No5) (HMR_0284No5)
   1.5964e-07 prot_Q86TX2 + pmet_HMR_0284 → CoA + eicosanoate + H+  (cytosol)
   Genes: ACOT1

164. (No6) (HMR_0284No6)
   1.5964e-07 prot_Q3I5F7 + pmet_HMR_0284 → CoA + eicosanoate + H+  (cytosol)
   Genes: ACOT6

165. (arm) (arm_HMR_0290)
   (13Z)-eicosenoyl-CoA + H2O → pmet_HMR_0290  (cytosol)
   Genes: ACOT7 or ACOT2 or BAAT or ACOT4 or ACOT1 or ACOT6

166. (No1) (HMR_0290No1)
   1.5964e-07 prot_O00154 + pmet_HMR_0290 → (13Z)-eicosenoic acid + CoA + H+  (cytosol)
   Genes: ACOT7

167. (No2) (HMR_0290No2)
   1.5964e-07 prot_P49753 + pmet_HMR_0290 → (13Z)-eicosenoic acid + CoA + H+  (cytosol)
   Genes: ACOT2

168. (No3) (HMR_0290No3)
   1.4172e-07 prot_Q14032 + pmet_HMR_0290 → (13Z)-eicosenoic acid + CoA + H+  (cytosol)
   Genes: BAAT

169. (No4) (HMR_0290No4)
   1.5964e-07 prot_Q8N9L9 + pmet_HMR_0290 → (13Z)-eicosenoic acid + CoA + H+  (cytosol)
   Genes: ACOT4

170. (No5) (HMR_0290No5)
   1.5964e-07 prot_Q86TX2 + pmet_HMR_0290 → (13Z)-eicosenoic acid + CoA + H+  (cytosol)
   Genes: ACOT1

171. (No6) (HMR_0290No6)
   1.5964e-07 prot_Q3I5F7 + pmet_HMR_0290 → (13Z)-eicosenoic acid + CoA + H+  (cytosol)
   Genes: ACOT6

172. (arm) (arm_HMR_0294)
   (11Z)-eicosenoyl-CoA + H2O → pmet_HMR_0294  (cytosol)
   Genes: ACOT7 or ACOT2 or BAAT or ACOT4 or ACOT1 or ACOT6

173. (No1) (HMR_0294No1)
   1.5964e-07 prot_O00154 + pmet_HMR_0294 → cis-gondoic acid + CoA + H+  (cytosol)
   Genes: ACOT7

174. (No2) (HMR_0294No2)
   1.5964e-07 prot_P49753 + pmet_HMR_0294 → cis-gondoic acid + CoA + H+  (cytosol)
   Genes: ACOT2

175. (No3) (HMR_0294No3)
   1.4172e-07 prot_Q14032 + pmet_HMR_0294 → cis-gondoic acid + CoA + H+  (cytosol)
   Genes: BAAT

176. (No4) (HMR_0294No4)
   1.5964e-07 prot_Q8N9L9 + pmet_HMR_0294 → cis-gondoic acid + CoA + H+  (cytosol)
   Genes: ACOT4

177. (No5) (HMR_0294No5)
   1.5964e-07 prot_Q86TX2 + pmet_HMR_0294 → cis-gondoic acid + CoA + H+  (cytosol)
   Genes: ACOT1

178. (No6) (HMR_0294No6)
   1.5964e-07 prot_Q3I5F7 + pmet_HMR_0294 → cis-gondoic acid + CoA + H+  (cytosol)
   Genes: ACOT6

179. (arm) (arm_HMR_0298)
   9-eicosenoyl-CoA + H2O → pmet_HMR_0298  (cytosol)
   Genes: ACOT7 or ACOT2 or BAAT or ACOT4 or ACOT1 or ACOT6

180. (No1) (HMR_0298No1)
   1.5964e-07 prot_O00154 + pmet_HMR_0298 → 9-eicosenoic acid + CoA + H+  (cytosol)
   Genes: ACOT7

181. (No2) (HMR_0298No2)
   1.5964e-07 prot_P49753 + pmet_HMR_0298 → 9-eicosenoic acid + CoA + H+  (cytosol)
   Genes: ACOT2

182. (No3) (HMR_0298No3)
   1.4172e-07 prot_Q14032 + pmet_HMR_0298 → 9-eicosenoic acid + CoA + H+  (cytosol)
   Genes: BAAT

183. (No4) (HMR_0298No4)
   1.5964e-07 prot_Q8N9L9 + pmet_HMR_0298 → 9-eicosenoic acid + CoA + H+  (cytosol)
   Genes: ACOT4

184. (No5) (HMR_0298No5)
   1.5964e-07 prot_Q86TX2 + pmet_HMR_0298 → 9-eicosenoic acid + CoA + H+  (cytosol)
   Genes: ACOT1

185. (No6) (HMR_0298No6)
   1.5964e-07 prot_Q3I5F7 + pmet_HMR_0298 → 9-eicosenoic acid + CoA + H+  (cytosol)
   Genes: ACOT6

186. (arm) (arm_HMR_0302)
   (8Z,11Z)-eicosadienoyl-CoA + H2O → pmet_HMR_0302  (cytosol)
   Genes: ACOT7 or ACOT2 or BAAT or ACOT4 or ACOT1 or ACOT6

187. (No1) (HMR_0302No1)
   1.5964e-07 prot_O00154 + pmet_HMR_0302 → 8,11-eicosadienoic acid + CoA + H+  (cytosol)
   Genes: ACOT7

188. (No2) (HMR_0302No2)
   1.5964e-07 prot_P49753 + pmet_HMR_0302 → 8,11-eicosadienoic acid + CoA + H+  (cytosol)
   Genes: ACOT2

189. (No3) (HMR_0302No3)
   1.4172e-07 prot_Q14032 + pmet_HMR_0302 → 8,11-eicosadienoic acid + CoA + H+  (cytosol)
   Genes: BAAT

190. (No4) (HMR_0302No4)
   1.5964e-07 prot_Q8N9L9 + pmet_HMR_0302 → 8,11-eicosadienoic acid + CoA + H+  (cytosol)
   Genes: ACOT4

191. (No5) (HMR_0302No5)
   1.5964e-07 prot_Q86TX2 + pmet_HMR_0302 → 8,11-eicosadienoic acid + CoA + H+  (cytosol)
   Genes: ACOT1

192. (No6) (HMR_0302No6)
   1.5964e-07 prot_Q3I5F7 + pmet_HMR_0302 → 8,11-eicosadienoic acid + CoA + H+  (cytosol)
   Genes: ACOT6

193. (arm) (arm_HMR_0306)
   (5Z,8Z,11Z)-eicosatrienoyl-CoA + H2O → pmet_HMR_0306  (cytosol)
   Genes: ACOT7 or ACOT2 or BAAT or ACOT4 or ACOT1 or ACOT6

194. (No1) (HMR_0306No1)
   1.5964e-07 prot_O00154 + pmet_HMR_0306 → CoA + H+ + mead acid  (cytosol)
   Genes: ACOT7

195. (No2) (HMR_0306No2)
   1.5964e-07 prot_P49753 + pmet_HMR_0306 → CoA + H+ + mead acid  (cytosol)
   Genes: ACOT2

196. (No3) (HMR_0306No3)
   1.4172e-07 prot_Q14032 + pmet_HMR_0306 → CoA + H+ + mead acid  (cytosol)
   Genes: BAAT

197. (No4) (HMR_0306No4)
   1.5964e-07 prot_Q8N9L9 + pmet_HMR_0306 → CoA + H+ + mead acid  (cytosol)
   Genes: ACOT4

198. (No5) (HMR_0306No5)
   1.5964e-07 prot_Q86TX2 + pmet_HMR_0306 → CoA + H+ + mead acid  (cytosol)
   Genes: ACOT1

199. (No6) (HMR_0306No6)
   1.5964e-07 prot_Q3I5F7 + pmet_HMR_0306 → CoA + H+ + mead acid  (cytosol)
   Genes: ACOT6

200. (arm) (arm_HMR_0310)
   H2O + heneicosanoyl-CoA → pmet_HMR_0310  (cytosol)
   Genes: ACOT7 or ACOT2 or BAAT or ACOT4 or ACOT1 or ACOT6

201. (No1) (HMR_0310No1)
   1.5964e-07 prot_O00154 + pmet_HMR_0310 → CoA + H+ + henicosanoic acid  (cytosol)
   Genes: ACOT7

202. (No2) (HMR_0310No2)
   1.5964e-07 prot_P49753 + pmet_HMR_0310 → CoA + H+ + henicosanoic acid  (cytosol)
   Genes: ACOT2

203. (No3) (HMR_0310No3)
   1.4172e-07 prot_Q14032 + pmet_HMR_0310 → CoA + H+ + henicosanoic acid  (cytosol)
   Genes: BAAT

204. (No4) (HMR_0310No4)
   1.5964e-07 prot_Q8N9L9 + pmet_HMR_0310 → CoA + H+ + henicosanoic acid  (cytosol)
   Genes: ACOT4

205. (No5) (HMR_0310No5)
   1.5964e-07 prot_Q86TX2 + pmet_HMR_0310 → CoA + H+ + henicosanoic acid  (cytosol)
   Genes: ACOT1

206. (No6) (HMR_0310No6)
   1.5964e-07 prot_Q3I5F7 + pmet_HMR_0310 → CoA + H+ + henicosanoic acid  (cytosol)
   Genes: ACOT6

207. (arm) (arm_HMR_0314)
   docosanoyl-CoA + H2O → pmet_HMR_0314  (cytosol)
   Genes: ACOT7 or ACOT2 or BAAT or ACOT4 or ACOT1 or ACOT6

208. (No1) (HMR_0314No1)
   1.5964e-07 prot_O00154 + pmet_HMR_0314 → behenic acid + CoA + H+  (cytosol)
   Genes: ACOT7

209. (No2) (HMR_0314No2)
   1.5964e-07 prot_P49753 + pmet_HMR_0314 → behenic acid + CoA + H+  (cytosol)
   Genes: ACOT2

210. (No3) (HMR_0314No3)
   1.4172e-07 prot_Q14032 + pmet_HMR_0314 → behenic acid + CoA + H+  (cytosol)
   Genes: BAAT

211. (No4) (HMR_0314No4)
   1.5964e-07 prot_Q8N9L9 + pmet_HMR_0314 → behenic acid + CoA + H+  (cytosol)
   Genes: ACOT4

212. (No5) (HMR_0314No5)
   1.5964e-07 prot_Q86TX2 + pmet_HMR_0314 → behenic acid + CoA + H+  (cytosol)
   Genes: ACOT1

213. (No6) (HMR_0314No6)
   1.5964e-07 prot_Q3I5F7 + pmet_HMR_0314 → behenic acid + CoA + H+  (cytosol)
   Genes: ACOT6

214. (arm) (arm_HMR_0320)
   (13Z)-docosenoyl-CoA + H2O → pmet_HMR_0320  (cytosol)
   Genes: ACOT7 or ACOT2 or BAAT or ACOT4 or ACOT1 or ACOT6

215. (No1) (HMR_0320No1)
   1.5964e-07 prot_O00154 + pmet_HMR_0320 → cis-erucic acid + CoA + H+  (cytosol)
   Genes: ACOT7

216. (No2) (HMR_0320No2)
   1.5964e-07 prot_P49753 + pmet_HMR_0320 → cis-erucic acid + CoA + H+  (cytosol)
   Genes: ACOT2

217. (No3) (HMR_0320No3)
   1.4172e-07 prot_Q14032 + pmet_HMR_0320 → cis-erucic acid + CoA + H+  (cytosol)
   Genes: BAAT

218. (No4) (HMR_0320No4)
   1.5964e-07 prot_Q8N9L9 + pmet_HMR_0320 → cis-erucic acid + CoA + H+  (cytosol)
   Genes: ACOT4

219. (No5) (HMR_0320No5)
   1.5964e-07 prot_Q86TX2 + pmet_HMR_0320 → cis-erucic acid + CoA + H+  (cytosol)
   Genes: ACOT1

220. (No6) (HMR_0320No6)
   1.5964e-07 prot_Q3I5F7 + pmet_HMR_0320 → cis-erucic acid + CoA + H+  (cytosol)
   Genes: ACOT6

221. (arm) (arm_HMR_0324)
   (11Z)-docosenoyl-CoA + H2O → pmet_HMR_0324  (cytosol)
   Genes: ACOT7 or ACOT2 or BAAT or ACOT4 or ACOT1 or ACOT6